A KEGG organism pathway
Organism: Peromyscus leucopus (white-footed mouse) (Eukaryotes > Animals > Mammals > Rodents)
Projected from a reference pathway through KEGG orthologs, so not all of it need apply to this organism.

## Interactions and regulation (reference wiring, genes placed by orthology)
- Estradiol-17beta binds the complex of Ncoa1/Ncoa3 + Fos/Jun/Sp1 + Esr1/Esr2.
- Esr1/Esr2 induces expression of Ccnd1 and Myc.
- Estradiol-17beta binds Esr1/Esr2.
- Progesterone binds Pgr.
- Estradiol-17beta binds the complex of Ncoa1/Ncoa3 + Esr1/Esr2.
- Progesterone binds the complex of Pgr + Ncoa1/Ncoa3.
- Fgf1 group (Fgf1, Fgf2, Fgf18, Fgf22, Fgf9, Fgf20, Fgf3, Fgf4, Fgf5, Fgf17, Fgf6, Fgf10, Fgf16, Fgf8, Fgf7, Fgf19, Fgf21, Fgf23) activates Fgfr1.
- Fgfr1 activates Shc1 group (Shc1, Shc2, Shc3, Shc4) and Pik3cd group (Pik3cd, Pik3cb, Pik3ca, Pik3r2, Pik3r1, Pik3r3).
- Shc1 group activates Grb2.
- Grb2 activates Sos1/Sos2.
- Sos1/Sos2 activates Hras group (Hras, Kras, Nras, 114685127 [HRAS], 114688488 [HRAS], 114693493 [HRAS], 114696553 [HRAS]).
- Hras group activates Araf/Braf/Raf1.
- Araf/Braf/Raf1 activates Map2k1/Map2k2 by phosphorylation.
- Map2k1/Map2k2 activates Mapk1/Mapk3/114710523 [ERK] by phosphorylation.
- Pik3cd group activates Phosphatidylinositol-3,4,5-trisphosphate.
- Phosphatidylinositol-3,4,5-trisphosphate activates Akt2/Akt3/Akt1.
- Akt2/Akt3/Akt1 indirectly activates Mtor.
- Mtor activates Rps6kb2/Rps6kb1.
- Erbb2 activates Shc1 group and Pik3cd group.
- Pgr induces expression of Wnt1/Wnt4 and Tnfsf11.
- Igf1 activates Igf1r.
- Igf1r activates Shc1 group and Pik3cd group.
- Egf activates Egfr.
- Egfr activates Shc1 group and Pik3cd group.
- Tp53 has lost its interaction with Cdkn1a, Gadd45b/Gadd45g/Gadd45a, Bax, Bak1, Ddb2 and Polk.
- The complex of Cdk4/Cdk6 + Ccnd1 phosphorylates Rb1.
- Rb1 dissociates from E2f1/E2f2/E2f3.
- Jag1/Jag2 activates Notch1 group (Notch1, Notch2, Notch3, Notch4).
- Notch1 group induces expression of Erbb2, Hes1/Hes5, Heyl/Hey2/Hey1 and Flt4.
- Hes1/Hes5 induces expression of Ccnd1, Cdkn1a, Myc, Nfkb2 and Erbb2.
- Heyl/Hey2/Hey1 induces expression of Ccnd1, Cdkn1a, Myc, Nfkb2 and Erbb2.
- Kit activates Shc1 group and Pik3cd group.
- Dll3/Dll1/Dll4 activates Notch1 group.
- Wnt2 group (Wnt2, Wnt2b, Wnt3a, Wnt3, Wnt4, Wnt5b, Wnt5a, Wnt6, Wnt7a, Wnt7b, Wnt8a, Wnt8b, Wnt9a, Wnt9b, Wnt10b, Wnt10a, Wnt11, Wnt16, Wnt1) activates the complex of Lrp5/Lrp6 + Fzd7 group (Fzd7, Fzd1, Fzd2, Fzd3, Fzd4, Fzd8, Fzd5, Fzd6, Fzd9, Fzd10).
- Fzd7 group activates Dvl3/Dvl2/Dvl1.
- Dvl3/Dvl2/Dvl1 inhibits Gsk3b.
- Gsk3b inhibits Ctnnb1 by phosphorylation.
- Gsk3b binds Axin1/Axin2.
- Axin1/Axin2 binds Apc2/Apc.
- Ctnnb1 binds Csnk1a1.
- Ctnnb1 activates Tcf7 group (Tcf7, Tcf7l1, Tcf7l2, Lef1).
- Tcf7 group induces expression of Myc and Ccnd1.
- 114706884 [FRAT1]/114706894 [FRAT2] binds Dvl3/Dvl2/Dvl1.

## Genes
- Heyl (114681158): LOW QUALITY PROTEIN: hairy/enhancer-of-split related with YRPW motif-like protein [K09091]
- Ctnnb1 (114681270): catenin beta-1 isoform X1 [K02105]
- Wnt7a (114681319): protein Wnt-7a [K00572]
- Fgfr1 (114681341): fibroblast growth factor receptor 1 isoform X4 [K04362; EC 2.7.10.1]
- Flt4 (114681497): LOW QUALITY PROTEIN: vascular endothelial growth factor receptor 3 [K05097; EC 2.7.10.1]
- Akt2 (114681524): RAC-beta serine/threonine-protein kinase isoform X1 [K04456; EC 2.7.11.1]
- Tcf7l1 (114681591): transcription factor 7-like 1 isoform X1 [K04490]
- Sos1 (114681621): son of sevenless homolog 1 [K03099]
- Egf (114682692): pro-epidermal growth factor [K04357]
- Mapk1 (114682732): mitogen-activated protein kinase 1 [K04371; EC 2.7.11.24]
- Lef1 (114682816): lymphoid enhancer-binding factor 1 isoform X1 [K04492]
- Brca1 (114682837): LOW QUALITY PROTEIN: breast cancer type 1 susceptibility protein [K10605; EC 2.3.2.27]
- Wnt3a (114682971): protein Wnt-3a [K00312]
- Wnt9a (114683006): protein Wnt-9a [K01064]
- Tcf7 (114683055): transcription factor 7 isoform X2 [K02620]
- Dvl3 (114683308): segment polarity protein dishevelled homolog DVL-3 isoform X1 [K02353]
- Fgf18 (114683479): fibroblast growth factor 18 [K04358]
- Kit (114683608): mast/stem cell growth factor receptor Kit isoform X1 [K05091; EC 2.7.10.1]
- Shc4 (114683897): LOW QUALITY PROTEIN: SHC-transforming protein 4 [K17449]
- Pik3cd (114684032): LOW QUALITY PROTEIN: phosphatidylinositol 4,5-bisphosphate 3-kinase catalytic subunit delta isoform [K00922; EC 2.7.1.153]
- Apc2 (114684081): LOW QUALITY PROTEIN: adenomatous polyposis coli protein 2 [K02085]
- Shc2 (114684102): SHC-transforming protein 2 [K17447]
- Fgf22 (114684105): fibroblast growth factor 22 isoform X1 [K04358]
- Sos2 (114684224): son of sevenless homolog 2 isoform X1 [K03099]
- Dll3 (114684632): LOW QUALITY PROTEIN: delta-like protein 3 [K06051]
- Bax (114684640): apoptosis regulator BAX isoform X1 [K02159]
- Fgf21 (114684727): fibroblast growth factor 21 [K22429]
- 114685127: GTPase HRas-like [K02833]
- Fzd7 (114685753): frizzled-7 [K02432]
- Rps6kb2 (114685999): ribosomal protein S6 kinase beta-2 isoform X1 [K04688; EC 2.7.11.1]
- Fzd9 (114686016): frizzled-9 [K02842]
- Notch3 (114686138): LOW QUALITY PROTEIN: neurogenic locus notch homolog protein 3 [K20995]
- Notch2 (114686260): LOW QUALITY PROTEIN: neurogenic locus notch homolog protein 2 [K20994]
- Fzd1 (114687963): frizzled-1 [K02432]
- Map2k2 (114688121): dual specificity mitogen-activated protein kinase kinase 2 [K04369; EC 2.7.12.2]
- Cdk6 (114688249): cyclin-dependent kinase 6 [K02091; EC 2.7.11.22]
- Gadd45b (114688301): growth arrest and DNA damage-inducible protein GADD45 beta [K04402]
- 114688488: GTPase HRas-like [K02833]
- Pik3r2 (114688966): phosphatidylinositol 3-kinase regulatory subunit beta isoform X1 [K02649]
- Gadd45g (114689482): growth arrest and DNA damage-inducible protein GADD45 gamma [K04402]
- Shc3 (114689488): SHC-transforming protein 3 [K17448]
- Raf1 (114689636): RAF proto-oncogene serine/threonine-protein kinase isoform X1 [K04366; EC 2.7.11.1]
- Axin2 (114690442): axin-2 [K04385]
- Akt3 (114690660): RAC-gamma serine/threonine-protein kinase isoform X1 [K04456; EC 2.7.11.1]
- Dll1 (114691330): delta-like protein 1 [K06051]
- Map2k1 (114691497): dual specificity mitogen-activated protein kinase kinase 1 isoform X2 [K04368; EC 2.7.12.2]
- Hey2 (114692533): hairy/enhancer-of-split related with YRPW motif protein 2 [K09091]
- Ncoa3 (114692649): nuclear receptor coactivator 3 isoform X1 [K11256; EC 2.3.1.48]
- Notch1 (114692821): LOW QUALITY PROTEIN: neurogenic locus notch homolog protein 1 [K02599]
- Tp53 (114693171): cellular tumor antigen p53 [K04451]
- Dvl2 (114693209): LOW QUALITY PROTEIN: segment polarity protein dishevelled homolog DVL-2 [K02353]
- 114693493: GTPase HRas-like [K02833]
- Pik3cb (114693559): phosphatidylinositol 4,5-bisphosphate 3-kinase catalytic subunit beta isoform [K00922; EC 2.7.1.153]
- Hras (114693595): GTPase HRas isoform X1 [K02833]
- Fzd10 (114693690): frizzled-10 [K02842]
- Jun (114693768): transcription factor AP-1 [K04448]
- Fgf9 (114693842): fibroblast growth factor 9 [K04358]
- Ccnd1 (114694498): G1/S-specific cyclin-D1 isoform X2 [K04503]
- Lrp5 (114694590): low-density lipoprotein receptor-related protein 5 isoform X1 [K03068]
- Polk (114694653): DNA polymerase kappa isoform X1 [K03511; EC 2.7.7.7]
- Wnt2 (114694717): protein Wnt-2 [K00182]
- Fgf20 (114695166): fibroblast growth factor 20 [K04358]
- Fgf3 (114695227): fibroblast growth factor 3 [K04358]
- Fgf4 (114695229): fibroblast growth factor 4 [K04358]
- Fgf19 (114695237): fibroblast growth factor 19 [K22603]
- Pik3ca (114695335): phosphatidylinositol 4,5-bisphosphate 3-kinase catalytic subunit alpha isoform [K00922; EC 2.7.1.153]
- Igf1r (114695462): insulin-like growth factor 1 receptor [K05087; EC 2.7.10.1]
- Wnt16 (114695609): protein Wnt-16 [K01558]
- Pgr (114695676): progesterone receptor [K08556]
- Fgf5 (114695719): fibroblast growth factor 5 isoform X1 [K04358]
- Fzd8 (114695763): frizzled-8 [K02375]
- 114696553: GTPase HRas-like [K02833]
- Sp1 (114696625): transcription factor Sp1 isoform X1 [K04684]
- Nfkb2 (114696755): nuclear factor NF-kappa-B p100 subunit isoform X1 [K04469]
- Tcf7l2 (114697060): transcription factor 7-like 2 isoform X1 [K04491]
- Ncoa1 (114697171): nuclear receptor coactivator 1 isoform X1 [K09101; EC 2.3.1.48]
- Wnt4 (114697207): protein Wnt-4 [K00408]
- E2f2 (114697224): transcription factor E2F2 isoform X1 [K09389]
- Esr2 (114697733): estrogen receptor beta [K08551]
- Fos (114698038): proto-oncogene c-Fos [K04379]
- Nras (114698582): GTPase NRas [K07828]
- Wnt11 (114698691): protein Wnt-11 isoform X1 [K01384]
- Fgf17 (114698782): fibroblast growth factor 17 [K04358]
- Rb1 (114698792): retinoblastoma-associated protein isoform X1 [K06618]
- Brca2 (114699159): LOW QUALITY PROTEIN: breast cancer type 2 susceptibility protein [K08775]
- Wnt7b (114699199): protein Wnt-7b isoform X1 [K00572]
- Rps6kb1 (114699281): ribosomal protein S6 kinase beta-1 isoform X1 [K04688; EC 2.7.11.1]
- Ddb2 (114699687): DNA damage-binding protein 2 [K10140]
- Tnfsf11 (114699851): tumor necrosis factor ligand superfamily member 11 [K05473]
- Fzd6 (114699911): frizzled-6 [K02376]
- Igf1 (114700619): insulin-like growth factor I isoform X2 [K05459]
- Wnt5b (114700757): protein Wnt-5b [K00444]
- Gadd45a (114700921): growth arrest and DNA damage-inducible protein GADD45 alpha [K04402]
- E2f3 (114701050): transcription factor E2F3 isoform X1 [K06620]
- Fgf6 (114701407): fibroblast growth factor 6 [K04358]
- Fgf23 (114701473): fibroblast growth factor 23 [K22428]
- Gsk3b (114701479): glycogen synthase kinase-3 beta isoform X1 [K03083; EC 2.7.11.26]
- Myc (114701991): myc proto-oncogene protein [K04377]
- Wnt5a (114702120): protein Wnt-5a isoform X1 [K00444]
- Wnt9b (114702202): protein Wnt-9b [K01064]
- Fzd2 (114702239): frizzled-2 [K02235]
- Wnt3 (114702271): proto-oncogene Wnt-3 [K00312]
- Jag1 (114702976): protein jagged-1 [K06052]
- Jag2 (114703037): protein jagged-2 isoform X1 [K21635]
- Akt1 (114703046): RAC-alpha serine/threonine-protein kinase [K04456; EC 2.7.11.1]
- Pik3r1 (114703850): phosphatidylinositol 3-kinase regulatory subunit alpha isoform X1 [K02649]
- Araf (114703900): serine/threonine-protein kinase A-Raf isoform X2 [K08845; EC 2.7.11.1]
- Fgf10 (114704240): fibroblast growth factor 10 [K04358]
- Mapk3 (114704332): mitogen-activated protein kinase 3 [K04371; EC 2.7.11.24]
- Dll4 (114704625): delta-like protein 4 [K06051]
- Cdk4 (114704814): cyclin-dependent kinase 4 [K02089; EC 2.7.11.22]
- Fgf16 (114704897): fibroblast growth factor 16 [K04358]
- Fzd5 (114705069): frizzled-5 [K02375]
- Apc (114705120): adenomatous polyposis coli protein isoform X1 [K02085]
- Wnt8a (114705144): protein Wnt-8a [K00714]
- Egfr (114705532): epidermal growth factor receptor isoform X1 [K04361; EC 2.7.10.1]
- Notch4 (114705807): neurogenic locus notch homolog protein 4 [K20996]
- Bak1 (114706143): bcl-2 homologous antagonist/killer isoform X1 [K14021]
- Cdkn1a (114706157): cyclin-dependent kinase inhibitor 1 [K06625]
- E2f1 (114706553): LOW QUALITY PROTEIN: transcription factor E2F1 [K17454]
- Braf (114706830): LOW QUALITY PROTEIN: serine/threonine-protein kinase B-raf [K04365; EC 2.7.11.1]
- 114706884: frequently rearranged in advanced T-cell lymphomas 1 [K03069]
- 114706894: frequently rearranged in advanced T-cell lymphomas 2 [K03096]
- Pik3r3 (114706924): phosphatidylinositol 3-kinase regulatory subunit gamma isoform X1 [K02649]
- Erbb2 (114706940): receptor tyrosine-protein kinase erbB-2 [K05083; EC 2.7.10.1]
- Grb2 (114707024): growth factor receptor-bound protein 2 [K04364]
- Fgf2 (114707170): fibroblast growth factor 2 isoform X1 [K18497]
- Wnt2b (114707263): protein Wnt-2b [K00182]
- Fzd3 (114707293): frizzled-3 isoform X1 [K02329]
- Hes1 (114707351): transcription factor HES-1 [K06054]
- Csnk1a1 (114707394): casein kinase I isoform X2 [K08957; EC 2.7.11.1]
- Esr1 (114707480): estrogen receptor [K08550]
- Hey1 (114707632): hairy/enhancer-of-split related with YRPW motif protein 1 [K09091]
- Shc1 (114707889): SHC-transforming protein 1 isoform X1 [K06279]
- Fgf8 (114708136): fibroblast growth factor 8 isoform X2 [K04358]
- Wnt8b (114708149): protein Wnt-8b [K00714]
- Dvl1 (114708251): segment polarity protein dishevelled homolog DVL-1 isoform X1 [K02353]
- Hes5 (114708255): transcription factor HES-5 [K06055]
- Fgf1 (114708354): fibroblast growth factor 1 isoform X1 [K18496]
- Kras (114708477): GTPase KRas isoform X2 [K07827]
- Wnt10b (114708546): protein Wnt-10b [K01357]
- Wnt1 (114708572): proto-oncogene Wnt-1 [K03209]
- Fgf7 (114709068): fibroblast growth factor 7 [K04358]
- Wnt10a (114709307): LOW QUALITY PROTEIN: protein Wnt-10a [K01357]
- Wnt6 (114709311): protein Wnt-6 [K00445]
- Axin1 (114709466): axin-1 isoform X1 [K02157]
- Mtor (114709670): LOW QUALITY PROTEIN: serine/threonine-protein kinase mTOR [K07203; EC 2.7.11.1]
- Lrp6 (114710353): low-density lipoprotein receptor-related protein 6 isoform X1 [K03068]
- 114710523: mitogen-activated protein kinase 1-like [K04371; EC 2.7.11.24]
- Fzd4 (114710708): frizzled-4 [K02354]

## Compounds on the reference map, across all species
Progesterone; Estradiol-17beta; Phosphatidylinositol-3,4,5-trisphosphate

The pathway described above: Breast cancer - Peromyscus leucopus (white-footed mouse)
KEGG pathway pleu05224
Class: Human Diseases > Cancer: specific types

Breast cancer is the leading cause of cancer death among women worldwide. The vast majority of breast cancers are carcinomas that originate from cells lining the milk-forming ducts of the mammary gland. The molecular subtypes of breast cancer, which are based on the presence or absence of hormone receptors (estrogen and progesterone subtypes) and human epidermal growth factor receptor-2 (HER2), include: hormone receptor positive and HER2 negative (luminal A subtype), hormone receptor positive and HER2 positive (luminal B subtype), hormone receptor negative and HER2 positive (HER2 positive), and hormone receptor negative and HER2 negative (basal-like or triple-negative breast cancers (TNBCs)). Hormone receptor positive breast cancers are largely driven by the estrogen/ER pathway. In HER2 positive breast tumours, HER2 activates the PI3K/AKT and the RAS/RAF/MAPK pathways, and stimulate cell growth, survival and differentiation. In patients suffering from TNBC, the deregulation of various signalling pathways (Notch and Wnt/beta-catenin), EGFR protein have been confirmed. In the case of breast cancer only 8% of all cancers are hereditary, a phenomenon linked to genetic changes in BRCA1 or BRCA2. Somatic mutations in only three genes (TP53, PIK3CA and GATA3) occurred at >10% incidence across all breast cancers.

## Diseases
- Breast cancer (H00031)

## Related pathways
- Homologous recombination; MAPK signaling pathway; Cell cycle; p53 signaling pathway; PI3K-Akt signaling pathway; Wnt signaling pathway; Notch signaling pathway; Estrogen signaling pathway
